Pathway: Other types of O-glycan biosynthesis - Phasianus colchicus (Ring-necked pheasant)
KEGG pathway pcoc00514
Organism: Phasianus colchicus (Ring-necked pheasant) (Eukaryotes > Animals > Birds > Galliformes)
Projected from a reference pathway through KEGG orthologs, so not all of it need apply to this organism.
Class: Metabolism > Glycan biosynthesis and metabolism

O-linked glycosylation is the attachment of monosaccharides to the hydroxyl groups of amino acids, mostly serine and threonine, and is found in eukaryotes, archaea and bacteria. O-glycans exhibit diverse types of modifications where the innermost monosaccharide is N-acetylgalactosamine (map00512), mannose in mammals (map00515), and others (this map) including N-acetylglucosamine, fucose, glucose, galactose, mannose in yeast and arabinose in plants.

Reactions:
UDP-alpha-D-galactose + Procollagen 5-hydroxy-L-lysine <=> UDP + 5-(D-Galactosyloxy)-L-lysine-procollagen (R03380, EC 2.4.1.50). Catalysed by collagen beta-1,O-galactosyltransferase: COLGALT2 (116230399), COLGALT1 (116238956).
UDP-N-acetyl-D-galactosamine + [Protein]-L-serine <=> UDP + Tn antigen (R05907, EC 2.4.1.41). Catalysed by polypeptide N-acetylgalactosaminyltransferase: GALNT12 (116226292), GALNT1 (116226318), GALNT4 (116226698), GALNT15 (116227087), GALNT5 (116227278), GALNT13 (116227466), GALNT17 (116228204), GALNT9 (116228686), GALNT16 (116229273), GALNT10 (116232121), GALNT14 (116232315), GALNT3 (116232904), GALNT6 (116235240), GALNTL6 (116238023), GALNT7 (116238071), GALNT11 (116238224), GALNT2 (116242752), GALNT18 (116242862).
UDP-D-galactose + Tn antigen <=> UDP + Thomsen-Friedenreich antigen (R05908, EC 2.4.1.122). Catalysed by glycoprotein-N-acetylgalactosamine 3-beta-galactosyltransferase: C1GALT1 (116243206); C1GALT1-specific chaperone 1: C1GALT1C1 (116234898).
Dolichyl phosphate D-mannose + [Protein]-L-serine <=> Dolichyl phosphate + G13027 (R07620, EC 2.4.1.109). Catalysed by dolichyl-phosphate-mannose-protein mannosyltransferase: POMT2 (116228958), POMT1 (116234265).
UDP-D-xylose + G13051 <=> UDP + G03532 (R09290, EC 2.4.2.42). Catalysed by UDP-D-xylose:beta-D-glucoside alpha-1,3-D-xylosyltransferase: GXYLT1 (116226650), GXYLT2 (116236931).
GDP-L-fucose + [Protein]-L-serine <=> GDP + G13052 (R09295, EC 2.4.1.221). Catalysed by peptide-O-fucosyltransferase: POFUT1 (116225942), POFUT2 (116236013).
UDP-N-acetyl-D-glucosamine + G13052 <=> UDP + G13053 (R09296, EC 2.4.1.222). Catalysed by fringe: RFNG (116232573), MFNG (116233313), LFNG (116237377).
CMP-N-acetylneuraminate + G13054 <=> CMP + G05914 (R09297, EC 2.4.3.6). Catalysed by N-acetyllactosaminide alpha-2,3-sialyltransferase (sialyltransferase 6): ST3GAL3 (116233838).
CMP-N-acetylneuraminate + G13054 <=> CMP + G10982 (R09298, EC 2.4.3.1). Catalysed by beta-galactoside alpha-2,6-sialyltransferase (sialyltransferase 1): ST6GAL1 (116230961); beta-galactoside alpha-2,6-sialyltransferase (sialyltransferase 2): ST6GAL2 (116236510).
UDP-D-galactose + G13053 <=> UDP + G13054 (R09299, EC 2.4.1.-). Catalysed by beta-1,4-galactosyltransferase 1: B4GALT1 (116239467); beta-1,4-galactosyltransferase 2: B4GALT2 (116233877); beta-1,4-galactosyltransferase 3: B4GALT3 (116239317), 116242432.
UDP-N-acetyl-D-glucosamine + [Protein]-L-serine <=> UDP + G12573 (R09304, EC 2.4.1.255). Catalysed by protein O-GlcNAc transferase: OGT (116229585); EGF domain-specific O-GlcNAc transferase: EOGT (116237062).
UDP-D-glucose + [Protein]-L-serine <=> UDP + G13051 (R09315, EC 2.4.1.376). Catalysed by EGF-domain serine glucosyl/xylosyltransferase: POGLUT1 (116242023).
UDP-D-glucose + G13052 <=> UDP + G10981 (R09316, EC 2.4.1.-). Catalysed by UDP-glucose:O-linked fucose beta-1,3-glucosyltransferase: B3GLCT (116244151).
UDP-D-xylose + G03532 <=> UDP + G10913 (R12637, EC 2.4.2.62). Catalysed by xylosyl alpha-1,3-xylosyltransferase: XXYLT1 (116230860).
